AGORA2 Yersinia enterocolitica subsp palearctica YE P4: Pentose phosphate pathway
Organism: Yersinia enterocolitica subsp palearctica YE P4
28 reactions and 41 genes.

- 5-Dehydro-D-gluconate + H+ + NADPH ⇌ D-gluconate + NADP+ in the cytosol. 5-dehydro-D-gluconate reductase (EC 1.1.1.69), encoded by YEP4_RS18835 or WP_005159242.1.
- ATP + D-gluconate → 6-Phospho-D-gluconate + ADP + H+ in the cytosol. gluconokinase (EC 2.7.1.12), encoded by (YEP4_RS05560 or YEP4_RS18840) or (YEP4_RS18840 or YEP4_RS05560).
- 6-Phospho-D-gluconate → 2-Dehydro-3-deoxy-D-gluconate 6-phosphate + H2O in the cytosol. 6-phosphogluconate dehydratase (EC 4.2.1.12), encoded by 1329364.3.242_2.peg.
- 2-Dehydro-3-deoxy-D-gluconate 6-phosphate ⇌ Glyceraldehyde 3-phosphate + Pyruvate in the cytosol. 2-dehydro-3-deoxy-D-gluconate-6-phosphate (EC 4.1.2.14), encoded by 1329364.3.1182_1.peg.
- 2-deoxy-D-ribose 5-phosphate(2-) ⇌ Acetaldehyde + Glyceraldehyde 3-phosphate in the cytosol. 2-Deoxy-D-ribose-5-phosphate acetaldehyde-lyase (EC 4.1.2.4), encoded by YEP4_RS18270 or YEP4_RS02555.
- Glyceraldehyde 3-phosphate + Sedoheptulose 7-phosphate ⇌ D-Erythrose 4-phosphate + D-Fructose 6-phosphate in the cytosol. Transaldolase (EC 2.2.1.2), encoded by 1329364.3.3808_41.peg.
- Sedoheptulose 1,7-bisphosphate ⇌ Dihydroxyacetone phosphate + D-Erythrose 4-phosphate in the cytosol. Sedoheptulose 1,7-bisphosphate D-glyceraldehyde-3-phosphate-lyase (EC 4.1.2.13), encoded by YEP4_RS09470.
- D-Erythrose 4-phosphate + D-xylulose 5-phosphate(2-) ⇌ D-Fructose 6-phosphate + Glyceraldehyde 3-phosphate in the cytosol. Transketolase (EC 2.2.1.1), encoded by 1329364.3.2291_42.peg.
- H+ + Thiamine diphosphate + D-xylulose 5-phosphate(2-) ⇌ alpha,beta-Dihydroxyethyl-ThDP + Glyceraldehyde 3-phosphate in the cytosol. D-xylulose-5-phosphate:thiamin diphosphate glycolaldehydetransferase, encoded by WP_005163551.1.
- alpha-D-Ribose 5-phosphate + D-xylulose 5-phosphate(2-) ⇌ Glyceraldehyde 3-phosphate + Sedoheptulose 7-phosphate in the cytosol. Transketolase (EC 2.2.1.1), encoded by 1329364.3.2291_42.peg.
- ATP + Sedoheptulose 7-phosphate → ADP + H+ + Sedoheptulose 1,7-bisphosphate in the cytosol. ATPSedoheptulose 7-phosphate 1-phosphotransferase (EC 2.7.1.11), encoded by YEP4_RS07125 or WP_005165334.1.
- 6-Phospho-D-gluconate + NADP+ → CO2 + NADPH + D-ribulose 5-phosphate(2-) in the cytosol. Phosphogluconate Dehydrogenase (EC 1.1.1.351, 1.1.1.44), encoded by 1329364.3.1626_18.peg.
- D-ribulose 5-phosphate(2-) ⇌ D-xylulose 5-phosphate(2-) in the cytosol. Ribulose 5-Phosphate 3-Epimerase (EC 5.1.3.1), encoded by (WP_005159708.1 or YEP4_RS05300) or (YEP4_RS12475 or WP_005157824.1).
- alpha-D-Ribose 5-phosphate ⇌ D-ribulose 5-phosphate(2-) in the cytosol. Ribose-5-Phosphate Isomerase (EC 5.3.1.6), no gene assigned.
- ATP + 2-deoxy-D-ribose → 2-deoxy-D-ribose 5-phosphate(2-) + ADP + H+ in the cytosol. Deoxyribokinase (EC 2.7.1.15), encoded by WP_005160891.1 or WP_005161217.1 or YEP4_RS06580 or YEP4_RS15730.
- 2-Deoxy-D-ribose 1-phosphate ⇌ 2-deoxy-D-ribose 5-phosphate(2-) in the cytosol. 2-Deoxy-D-Ribose 1-Phosphate 1, 5-Phosphomutase Ec:5.4.2.7, encoded by (YEP4_RS02545 or WP_005159072.1 or WP_005163426.1) or YEP4_RS03565.
- D-Glucose 6-phosphate + NADP+ → 6-phospho-D-glucono-1,5-lactone + H+ + NADPH in the cytosol. glucose 6-phosphate dehydrogenase, encoded by YEP4_RS14635 or WP_005163030.1.
- 6-phospho-D-glucono-1,5-lactone + H2O → 6-Phospho-D-gluconate + H+ in the cytosol. 6-Phosphogluconolactonase (EC 3.1.1.31), encoded by 1329364.3.1787_32.peg.
- D-glucose [periplasm] + H2O [periplasm] + Ubiquinone-8 [cytosol] → D-gluconate [periplasm] + H+ [periplasm] + Ubiquinol-8 [cytosol]. Glucose dehydrogenase (ubiquinone-8 as acceptor), periplasmatic, no gene assigned.
- beta D-glucose + NAD+ ⇌ Gluconolactone + H+ + NADH in the cytosol. beta-D-Glucose:NAD+ 1-oxoreductase (EC 1.1.1.47), encoded by 1329364.3.1735_16.peg or 1329364.3.4004_16.peg.
- beta D-glucose + NADP+ ⇌ Gluconolactone + H+ + NADPH in the cytosol. beta-D-Glucose:NADP+ 1-oxoreductase (EC 1.1.1.47), encoded by 1329364.3.1735_16.peg or 1329364.3.4004_16.peg.
- Sedoheptulose + ATP ⇌ Sedoheptulose 1-phosphate + ADP + H+ in the cytosol. ATP:Sedoheptulose 1-Phosphotransferase (EC 2.7.1.3), encoded by YEP4_RS04095.
- alpha-D-Ribose 1-phosphate ⇌ alpha-D-Ribose 5-phosphate in the cytosol. Phosphopentomutase (EC 5.4.2.-, 5.4.2.2, 5.4.2.7), encoded by (YEP4_RS02545 or WP_005163426.1 or WP_005159072.1) or YEP4_RS03565.
- ATP + alpha-D-Ribose 5-phosphate ⇌ AMP + H+ + 5-Phospho-alpha-D-ribose 1-diphosphate in the cytosol. Phosphoribosylpyrophosphate Synthetase (EC 2.7.6.1), encoded by (WP_004390739.1 or YEP4_RS14215) or WP_005164102.1.
- ATP + D-ribose → ADP + H+ + alpha-D-Ribose 5-phosphate in the cytosol. Ribokinase (EC 2.7.1.15), encoded by WP_005161217.1 or WP_005160891.1 or YEP4_RS15730 or YEP4_RS06580.
- ATP + D-ribulose → ADP + H+ + D-ribulose 5-phosphate(2-) in the cytosol. D-Ribulokinase (EC 2.7.1.47), encoded by (WP_005164785.1 or YEP4_RS15315) or (YEP4_RS09100 or WP_005157239.1).
- ATP + L-Ribulose → ADP + H+ + L-Ribulose 5-phosphate in the cytosol. L-ribulokinase (L-ribulose) (EC 2.7.1.16), encoded by WP_005164785.1 or YEP4_RS15315.
- ATP + D-xylulose → ADP + H+ + D-xylulose 5-phosphate(2-) in the cytosol. Xylulokinase (EC 2.7.1.17), encoded by YEP4_RS06080.

Genes: YEP4_RS18835, WP_005159242.1, WP_005160891.1, WP_005161217.1, YEP4_RS06580, YEP4_RS15730, YEP4_RS18270, YEP4_RS02555, 1329364.3.1182_1.peg, 1329364.3.242_2.peg, YEP4_RS09470, YEP4_RS14635, WP_005163030.1, 1329364.3.1626_18.peg, YEP4_RS05560, YEP4_RS18840, 1329364.3.1735_16.peg, 1329364.3.4004_16.peg, YEP4_RS04095, YEP4_RS07125, WP_005165334.1, 1329364.3.1787_32.peg, YEP4_RS02545, WP_005163426.1, WP_005159072.1, YEP4_RS03565, WP_004390739.1, YEP4_RS14215, WP_005164102.1, WP_005164785.1, YEP4_RS15315, YEP4_RS09100, WP_005157239.1, WP_005159708.1, YEP4_RS05300, YEP4_RS12475, WP_005157824.1, 1329364.3.3808_41.peg, WP_005163551.1, 1329364.3.2291_42.peg, YEP4_RS06080